Methylamine degradation in Blastococcus aggregatus

Class: One-carbon metabolism. Proteins placed by automatic annotation (unreviewed entries).

Other members. Genes: SAMN05660748_0360 (A0A285UXT6)
